Protoheme biosynthesis in Rotaria socialis

Class: Porphyrin-containing compound metabolism. Proteins placed by automatic annotation (unreviewed entries).

Sub-pathway: protoheme from protoporphyrin-IX
Step 1 of 1: protoporphyrin ferrochelatase (EC 4.98.1.1). Genes: UJA718_LOCUS4363 (A0A819Z5K7)
  heme b + 2 H(+) = protoporphyrin IX + Fe(2+) [RHEA:22584]
